# omeprazole pharmacodynamics pathway

Organism: Chinchilla lanigera
Source: Rat Genome Database Pathway Ontology annotations
Evidence codes: ISO sequence orthology

The pathway of omeprazole-target interaction and of the biochemical or physiological responses to drug. Omeprazole is a representative compound of a class of proton pump inhibitors used in the treatment of acid-related disorders. Genetic variations can cause differences in the response of the organism to the drug.

Genes annotated directly: ISO from SMPDB (9):
- Atp4a (ATPase H+/K+ transporting subunit alpha)
- Atp4b (ATPase H+/K+ transporting subunit beta)
- Ca1 (carbonic anhydrase 1)
- Cckbr (cholecystokinin B receptor)
- Chrm3 (cholinergic receptor muscarinic 3)
- Clic2 (CLIC family member 2)
- Gast (gastrin)
- Hrh2 (histamine receptor H2)
- Slc26a3 (solute carrier family 26 member 3)

Identifier: PW:0000769
Parent terms: is a omeprazole drug pathway
